# Cell cycle organisation > DNA replication > telomere replication > telomere integrity maintenance complex

Organism: Oryza sativa ssp. japonica
Source: MapMan bin assignment (PLAZA 5.0)

Cell cycle organisation > DNA replication > telomere replication > telomere integrity maintenance complex > component STN1 (1):
LOC4332917

Cell cycle organisation > DNA replication > telomere replication > telomere integrity maintenance complex > component CTC1 (1):
- LOC4346913 (CST complex subunit CTC1)

Identifier: 13.2.5.2
Parent bin: Cell cycle organisation > DNA replication > telomere replication
Child terms with annotated genes: Cell cycle organisation > DNA replication > telomere replication > telomere integrity maintenance complex > component STN1 (1); Cell cycle organisation > DNA replication > telomere replication > telomere integrity maintenance complex > component CTC1 (1)
